Organism: Micromonospora echinofusca. Proteins placed by automatic annotation (unreviewed entries).

Member: long-chain-acyl-CoA dehydrogenase (EC 1.3.8.8); medium-chain acyl-CoA dehydrogenase (EC 1.3.8.7). Genes: GA0070610_0993 (A0A1C5G4Y7)
  a long-chain 2,3-saturated fatty acyl-CoA + oxidized [electron-transfer flavoprotein] + H(+) = a long-chain (2E)-enoyl-CoA + reduced [electron-transfer flavoprotein] [RHEA:17721]
  a medium-chain 2,3-saturated fatty acyl-CoA + oxidized [electron-transfer flavoprotein] + H(+) = a medium-chain (2E)-enoyl-CoA + reduced [electron-transfer flavoprotein] [RHEA:14477]
  a 2,3-saturated acyl-CoA + A = a 2,3-dehydroacyl-CoA + AH2 [RHEA:48608]
Member: 3-hydroxyacyl-CoA dehydrogenase (EC 1.1.1.35). Genes: GA0070610_3982 (A0A1C5GDP4)
  a (3S)-3-hydroxyacyl-CoA + NAD(+) = a 3-oxoacyl-CoA + NADH + H(+) [RHEA:22432]

Pathway: fatty acid beta-oxidation (lipid metabolism) in Micromonospora echinofusca.
